Thiamine diphosphate biosynthesis in Jimgerdemannia flammicorona

Class: Cofactor biosynthesis. Proteins placed by automatic annotation (unreviewed entries).

Sub-pathway: thiamine diphosphate from thiamine
Step 1 of 1: thiamine diphosphokinase (EC 2.7.6.2). Genes: BC936DRAFT_149850 (A0A433D005)
  thiamine + ATP = thiamine diphosphate + AMP + H(+) [RHEA:11576]
